One subsystem of AGORA2 Staphylococcus cohnii subsp cohnii 532, a genome-scale metabolic model of Staphylococcus cohnii subsp cohnii 532, version 2.01: 8 reactions and 10 genes.

reaction | equation | compartment | EC | gene rule | PMID
1-pyrroline-5-carboxylate dehydrogenase | 1-Pyrroline-5-carboxylate + 2 Water + Nicotinamide adenine dinucleotide => L-glutamate + proton + Nicotinamide adenine dinucleotide - reduced | cytosol | 1.5.1.12 | Staphylococcus_cohnii_subsp_cohnii_532__.RAST.CDS.2095 | -
4-aminobutyrate transaminase | 4-Aminobutanoate + 2-Oxoglutarate <=> L-glutamate + Succinic semialdehyde | cytosol | 2.6.1.19 | Staphylococcus_cohnii_subsp_cohnii_532__.RAST.CDS.2220 | -
Glutamine Synthetase | ATP + L-glutamate + Ammonium => ADP + L-glutamine + proton + hydrogenphosphate | cytosol | 6.3.1.2 | Staphylococcus_cohnii_subsp_cohnii_532__.RAST.CDS.1007 | -
L-Glutamate:NADP+ oxidoreductase (transaminating) | 2 L-glutamate + Nicotinamide adenine dinucleotide phosphate <=> 2-Oxoglutarate + L-glutamine + proton + Nicotinamide adenine dinucleotide phosphate - reduced | cytosol | 1.4.1.13 | (Staphylococcus_cohnii_subsp_cohnii_532__.RAST.CDS.223 or Staphylococcus_cohnii_subsp_cohnii_532__.RAST.CDS.627) and Staphylococcus_cohnii_subsp_cohnii_532__.RAST.CDS.626 | -
D-alanine transaminase | 2-Oxoglutarate + D-alanine <=> D-Glutamate + Pyruvate | cytosol | 2.6.1.21 | Staphylococcus_cohnii_subsp_cohnii_532__.RAST.CDS.1406 | -
glutamate racemase | D-Glutamate <=> L-glutamate | cytosol | 5.1.1.3 | Staphylococcus_cohnii_subsp_cohnii_532__.RAST.CDS.2322 | -
glutamate dehydrogenase (NAD) | L-glutamate + Water + Nicotinamide adenine dinucleotide => 2-Oxoglutarate + proton + Nicotinamide adenine dinucleotide - reduced + Ammonium | cytosol | 1.4.1.4 | Staphylococcus_cohnii_subsp_cohnii_532__.RAST.CDS.882 or Staphylococcus_cohnii_subsp_cohnii_532__.RAST.CDS.253 | -
1-pyrroline-5-carboxylate dehydrogenase | L-Glutamate 5-semialdehyde + Water + Nicotinamide adenine dinucleotide => L-glutamate + 2 proton + Nicotinamide adenine dinucleotide - reduced | cytosol | 1.5.1.12 | Staphylococcus_cohnii_subsp_cohnii_532__.RAST.CDS.2095 | -

Genes: Staphylococcus_cohnii_subsp_cohnii_532__.RAST.CDS.2220, Staphylococcus_cohnii_subsp_cohnii_532__.RAST.CDS.1406, Staphylococcus_cohnii_subsp_cohnii_532__.RAST.CDS.1007, Staphylococcus_cohnii_subsp_cohnii_532__.RAST.CDS.882, Staphylococcus_cohnii_subsp_cohnii_532__.RAST.CDS.253, Staphylococcus_cohnii_subsp_cohnii_532__.RAST.CDS.223, Staphylococcus_cohnii_subsp_cohnii_532__.RAST.CDS.627, Staphylococcus_cohnii_subsp_cohnii_532__.RAST.CDS.626, Staphylococcus_cohnii_subsp_cohnii_532__.RAST.CDS.2322, Staphylococcus_cohnii_subsp_cohnii_532__.RAST.CDS.2095

Subsystem: Glutamate metabolism